Transport, extracellular in Thermomicrobium roseum DSM 5159
Subsystem of EMBL GEMs Thermomicrobium roseum DSM 5159, a genome-scale metabolic model of Thermomicrobium roseum DSM 5159. It holds 27 reactions and 18 genes.
The model file names no subsystems; reactions are grouped by the subsystem or pathway that their identifiers have in BiGG, VMH, KEGG or MetaCyc, so a group may be only a fragment of its pathway.

reaction | equation | compartment | EC | gene rule | PMID
Acetaldehyde reversible transport | Acetaldehyde [extracellular space] <-> Acetaldehyde [cytosol] | several | - | none (spontaneous) | -
ARGtiDF | L-Arginine [extracellular space] <-> L-Arginine [cytosol] | several | - | WP_015922265.1 | -
Benzoate transport (diffusion) | Benzoate [extracellular space] <-> Benzoate [cytosol] | several | - | none (spontaneous) | -
CAATPS | ATP [cytosol] + 2 Calcium [cytosol] + H2O [cytosol] -> ADP [cytosol] + Phosphate [cytosol] + 2 Calcium [extracellular space] + H+ [extracellular space] | several | - | WP_012643013.1 | -
Lysine/Cadaverine antiporter | 1,5-Diaminopentane [cytosol] + H+ [extracellular space] + L-Lysine [extracellular space] -> H+ [cytosol] + L-Lysine [cytosol] + 1,5-Diaminopentane [extracellular space] | several | - | - | -
LYStiDF | L-Lysine [extracellular space] <-> L-Lysine [cytosol] | several | - | WP_015922265.1 | -
Choline transport via proton symport | Choline [extracellular space] + H+ [extracellular space] <-> Choline [cytosol] + H+ [cytosol] | several | - | - | -
Citrate transport via succinate antiport | Succinate [cytosol] + Citrate [extracellular space] -> Citrate [cytosol] + Succinate [extracellular space] | several | - | - | -
CO2 transporter via diffusion | CO2 [extracellular space] <-> CO2 [cytosol] | several | - | none (spontaneous) | -
CO transporter via diffusion | Carbon monoxide [cytosol] <-> Carbon monoxide [extracellular space] | several | - | - | -
Cytidine transport in via sodium symport | Cytidine [extracellular space] + Sodium [extracellular space] -> Cytidine [cytosol] + Sodium [cytosol] | several | - | - | -
M-diaminopimelic acid ABC transport | ATP [cytosol] + H2O [cytosol] + Meso-2,6-Diaminoheptanedioate [extracellular space] -> Meso-2,6-Diaminoheptanedioate [cytosol] + ADP [cytosol] + H+ [cytosol] + Phosphate [cytosol] | several | - | - | -
D lactate transport via proton symport | H+ [extracellular space] + D-Lactate [extracellular space] <-> H+ [cytosol] + D-Lactate [cytosol] | several | - | - | -
Ethanolamine transport via diffusion  extracellular | Ethanolamine [extracellular space] <-> Ethanolamine [cytosol] | several | - | - | -
D-glucose transport in via proton symport | D-Glucose [extracellular space] + H+ [extracellular space] -> D-Glucose [cytosol] + H+ [cytosol] | several | - | WP_015922435.1 | -
Guanine reversible transport via proton symport | Guanine [extracellular space] + H+ [extracellular space] -> Guanine [cytosol] + H+ [cytosol] | several | - | WP_012642621.1 | -
H2O transport via diffusion | H2O [extracellular space] <-> H2O [cytosol] | several | - | none (spontaneous) | -
H2St | Hydrogen sulfide [extracellular space] <-> Hydrogen sulfide [cytosol] | several | - | none (spontaneous) | -
Hypoxanthine reversible transport via proton symport | H+ [extracellular space] + Hypoxanthine [extracellular space] -> H+ [cytosol] + Hypoxanthine [cytosol] | several | - | WP_012642621.1 | -
Potassium reversible transport  via proton symport | H+ [extracellular space] + Potassium [extracellular space] -> H+ [cytosol] + Potassium [cytosol] | several | - | WP_012642112.1 or WP_012642969.1 or (WP_012642969.1 and WP_012643200.1) | -
Sodium proton antiporter  HNA is 11 | Sodium [cytosol] + H+ [extracellular space] -> H+ [cytosol] + Sodium [extracellular space] | several | - | WP_012642401.1 or WP_012642486.1 or WP_012642606.1 or WP_012642700.1 or WP_012642787.1 or WP_012642942.1 or WP_012643138.1 or WP_015922918.1 | -
Ammonia reversible transport | Ammonium [extracellular space] <-> Ammonium [cytosol] | several | - | WP_015922060.1 (can also be spontaneous) | -
O2 transport  diffusion | O2 [extracellular space] <-> O2 [cytosol] | several | - | none (spontaneous) | -
L proline reversible transport via proton symport | H+ [extracellular space] + L-Proline [extracellular space] <-> H+ [cytosol] + L-Proline [cytosol] | several | - | WP_012642833.1 | -
Spermidine transport out via proton antiport | Spermidine [cytosol] + H+ [extracellular space] -> H+ [cytosol] + Spermidine [extracellular space] | several | - | WP_012642570.1 | -
Ornithine transport via diffusion | Ornithine [extracellular space] <-> Ornithine [cytosol] | several | - | WP_015922265.1 | -
Putrescine/ornithine antiporter | Ornithine [cytosol] + Putrescine [extracellular space] <-> Putrescine [cytosol] + Ornithine [extracellular space] | several | - | - | -

Genes: WP_015922265.1, WP_012643013.1, WP_015922435.1, WP_012642621.1, WP_012642112.1, WP_012642969.1, WP_012643200.1, WP_012642401.1, WP_012642486.1, WP_012642606.1, WP_012642700.1, WP_012642787.1, WP_012642942.1, WP_012643138.1, WP_015922918.1, WP_015922060.1, WP_012642833.1, WP_012642570.1